# External stimuli response > symbiont > lipid biosynthesis

Organism: Magnolia biondii
Source: MapMan bin assignment (PLAZA 5.0)

External stimuli response > symbiont > lipid biosynthesis > glycerol-3-phosphate acyl transferase (RAM2) (1):
MBI04_g09745_MAGBIO

Identifier: 26.10.3
Parent bin: External stimuli response > symbiont
Child terms with annotated genes: External stimuli response > symbiont > lipid biosynthesis > glycerol-3-phosphate acyl transferase (RAM2) (1)
